Organism: Fluviibacter phosphoraccumulans ICHIAU1, genome GCF_009938305.1 (Betaproteobacteria); 8 of 12 orthologous groups of one pathway present.

- MoaA, GTP 3',8-cyclase MoaA (COG2896; EC 4.1.99.22): ICHIAU1_RS07390 (WP_162050110.1, 326 aa)
- MoaC, Molybdenum cofactor biosynthesis enzyme MoaC (COG0315; EC 4.6.1.17): ICHIAU1_RS07385 (WP_162050111.1, 329 aa)
- MoaE, Molybdopterin synthase catalytic subunit MoaE (COG0314; EC 2.8.1.12): ICHIAU1_RS07370 (WP_162050114.1, 163 aa)
- MoaD, Molybdopterin synthase sulfur carrier subunit MoaD (COG1977; EC 2.8.1.12): ICHIAU1_RS07375 (WP_162050113.1, 90 aa)
- MobA, Molybdopterin-guanine dinucleotide biosynthesis protein A (COG0746; EC 2.7.7.77): ICHIAU1_RS07365 (WP_162050115.1, 208 aa)
- ThiF, Molybdopterin biosynthesis adenylyltransferase (COG0476; EC 2.7.7.80): ICHIAU1_RS04635 (WP_162050595.1, 246 aa), ICHIAU1_RS07330 (WP_162050120.1, 372 aa), ICHIAU1_RS07355 (WP_162050117.1, 369 aa)
- MoeA, Molybdopterin Mo-transferase (COG0303; EC 2.10.1.1): ICHIAU1_RS07380 (WP_162050112.1, 413 aa)
- MoaB, Molybdopterin adenylyltransferase MoaB/MogA (COG0521; EC 2.7.7.75): ICHIAU1_RS07385 (WP_162050111.1, 329 aa)
Not found in this genome: ModA (COG0725), ModB (COG4149), ModC (COG4148), MobB (COG1763)

Pathway or system: Molybdopterin biosynthesis.
